Urea cycle in Natribacillus halophilus

Class: Nitrogen metabolism. Proteins placed by automatic annotation (unreviewed entries).

Sub-pathway: L-ornithine and urea from L-arginine
Step 1 of 1: arginase (EC 3.5.3.1). Genes: SAMN04488123_101313 (A0A1G8JNK8)
  L-arginine + H2O = urea + L-ornithine [RHEA:20569]
